Organism: Sphagnum fallax
Source: SfallaxCyc enzyme list, placed on PMN pathways by enzyme name (computationally predicted pathway/genome database)

Steps:
1. 2 L-ascorbate + hydrogen peroxide => L-ascorbate + dehydroascorbate + 2 H2O (EC 1.11.1.11; spontaneous)
   enzyme: L-ascorbate peroxidase, encoded by Sphfalx07G067800, Sphfalx07G109700, Sphfalx02G077700, Sphfalx09G078000, Sphfalx03G024900, Sphfalx17G035500, Sphfalx18G023800, Sphfalx05G037200, Sphfalx12G068700, Sphfalx12G091800
2. dehydroascorbate + H2O + H+ => dehydroascorbate (bicyclic form) (spontaneous)
3. dehydroascorbate (bicyclic form) => 2,3-didehydro-L-gulonate + H+ (spontaneous)
   follows step 1
4. 2,3-didehydro-L-gulonate => 2-carboxy-L-xylonolactone (spontaneous)
5. 2-carboxy-L-xylonolactone + H2O => 2-carboxy-L-threo-pentonate + H+ (spontaneous)

Genes (10): Sphfalx07G067800, Sphfalx07G109700, Sphfalx02G077700, Sphfalx09G078000, Sphfalx03G024900, Sphfalx17G035500, Sphfalx18G023800, Sphfalx05G037200, Sphfalx12G068700, Sphfalx12G091800

This is the pathway L-ascorbate degradation V

Identifier: PWY-6959
Pathway class: L-Ascorbate Degradation
Evidence in the reference record: computational

Summary (from the reference record of this pathway):
Summary from MetaCyc:

General Background

L-ascorbate, also known as vitamin C, fulfils multiple essential roles in both plants and animals. Being a strong reducing agent, it functions as an antioxidant and a redox buffer. It is also a cofactor for several enzymes, which are involved in many important pathways, including collagen hydroxylation, carnitine biosynthesis, norepinephrine biosynthesis, and hormone and tyrosine metabolism. In plants L-ascorbate is also implicated in defense against pathogens and in control of plant growth and development. A significant proportion of a plant’s ascorbate is found in the apoplast (the aqueous solution permeating the cell walls) [PMID 15608627].

Under aerobic conditions L-ascorbate is oxidized in cells to dehydroascorbate (via the radical monodehydroascorbate radical), which can be recycled back to ascorbate by the ascorbate glutathione cycle. However, once formed, dehydroascorbate can be further broken down in vivo by irreversible reactions, escaping the ascorbate glutathione cycle.

Several pathways for the irreversible catabolism of ascorbate have been described. Facultatively aerobic bacteria such as Escherichia coli and Klebsiella pneumoniae degrade L-ascorbate by different pathways under aerobic and anaerobic conditions (see L-ascorbate degradation II (bacterial, aerobic) and L-ascorbate degradation I (bacterial, anaerobic)). The anaerobic pathway begins with phosphorylation of ascorbate (mediated by a PTS-type transporter), while the aerobic pathway proceeds via 2,3-didehydro-L-gulonate. Both pathways produce D-xylulose 5-phosphate, a centeral metabolite that is fed into the pentose phosphate pathway [PMID 18708499].

Plants from the Vitaceae family (e.g. grapes) metabolize ascorbate to L-tartrate via the intermediates 2-keto-L-gulonate and L-idonate (see pathway L-ascorbate degradation IV). The tartrate skeleton is derived from carbons 1-4 of L-ascorbate, indicating a cleavage between carbons 4 and 5 [PMID 16567629]. 

The geraniaceous plant Pelargonium crispum metabolizes ascorbate to L-tartrate and oxalate via a different pathway, with L-threonate, rather than L-idonate, as an intermediate (see pathway L-ascorbate degradation III). In this case the tartrate skeleton is derived from carbons 3-6 of L-ascorbate, indicating a cleavage between carbons 2 and 3 [PMID 15862089]. Grapes are also known to accumulate oxalate, and thus may be using both pathways to generate tartrate.

About This Pathway

2,3-didehydro-L-gulonate (DKG) is a well established degradation product of dehydroascorbate (DHA), although the pathway(s) it is involved in are not well characterized. A study of ascorbate degradation by human lens homogenates found that under non-oxidative conditions DHA was hydrolyzed to DKG, which was subsequently converted to oxalate and L-erythrulose [PMID 10727845]. These findings contradicted an earlier study of L-ascorbate degradation into oxalate in several plants, which found that DKG was a very poor substrate for oxalate production (although it is possible that the pathways differ among plants and animals) [PMID 16659288].

This pathway describes the findings of a careful study that evaluated the different chemical reactions involved in DHA catabolism in the plant apoplast [PMID 21846329]. The study determined that DHA is a branch point in ascorbate catabolism - under oxidative conditions it is oxidized to oxalate and its esters (see L-ascorbate degradation III), while under non-oxidative conditions it is hydrolyzed to DKG. The oxidation:hydrolysis ratio is determined by the concentration of reactive oxygen species. 

Under non-enzymatic, non-oxidative conditions, DKG was formed slowly and converted to 2-carboxy-L-xylonolactone, which was reversibly de-lactonized to 2-carboxy-L-threo-pentonate [PMID 21846329]. There was little evidence for enzyme activity in the catabolism of DKG. The presence of either L-ascorbate or hydrogen peroxide supressed the formation of 2-carboxy-L-xylonolactone, suggesting that DKG was diverted under these conditions to competing oxidative pathways.

The fact that the pathway proceeds non-enzymatically suggests that it may occur in the apoplast of most, if not all plants.
